# SYDE1
Organism: Homo sapiens
Evidence: text mining, prediction, high-throughput screens or automatic expansion of pathway diagrams; not curated as such by hand
Identifier: Q6ZW31
Protein name: Rho GTPase-activating protein SYDE1

Text-mined or predicted regulation:
1. EGF (Pro-epidermal growth factor) acts on SYDE1 [BEL-Large-Corpus; PMID 17081983]
2. Transcription factors without a cited paper, each regulates transcription of SYDE1: CEBPA, CTCF, EGR1, STAT1, ZNF263 [PAZAR, DoRothEA confidence D]
3. Phosphorylation at Ser51 by EGF [BEL-Large-Corpus; PMID 17081983]
4. Phosphorylation at Ser60 by EGF [BEL-Large-Corpus; PMID 17081983]

Intercellular roles and location: intracellular